MapMan bin: Cell wall organisation > cell wall proteins > hydroxyproline-rich glycoprotein activities > extensin activities > extensin glycosylation > extensin serine O-alpha-galactosyltransferase
Species: Lolium perenne
Database: MapMan bin assignment (PLAZA 5.0)
Identifier: 21.4.1.3.3.1
Parent bin: Cell wall organisation > cell wall proteins > hydroxyproline-rich glycoprotein activities > extensin activities > extensin glycosylation

Genes assigned to this bin (1):
- V3.Lp_chr3_0G22030
